Organism: Chryseobacterium taichungense. Proteins placed by automatic annotation (unreviewed entries).

Sub-pathway: chorismate from D-erythrose 4-phosphate and phosphoenolpyruvate
Step 3 of 7: 3-dehydroquinate dehydratase (EC 4.2.1.10). Genes: aroQ (SAMN05421856_104234, A0A1H7ZFV2)
  3-dehydroquinate = 3-dehydroshikimate + H2O [RHEA:21096]
Step 5 of 7: shikimate kinase (EC 2.7.1.71). Genes: aroK (SAMN05421856_105204, A0A1H8A8T9)
  shikimate + ATP = 3-phosphoshikimate + ADP + H(+) [RHEA:13121]
Step 6 of 7: 3-phosphoshikimate 1-carboxyvinyltransferase (EC 2.5.1.19). Genes: SAMN05421856_101766 (A0A1H7WID7)
  3-phosphoshikimate + phosphoenolpyruvate = 5-O-(1-carboxyvinyl)-3-phosphoshikimate + phosphate [RHEA:21256]
Step 7 of 7: chorismate synthase (EC 4.2.3.5). Genes: aroC (SAMN05421856_101438, A0A1H7W1Z3)
  5-O-(1-carboxyvinyl)-3-phosphoshikimate = chorismate + phosphate [RHEA:21020]

Pathway: chorismate biosynthesis (metabolic intermediate biosynthesis) in Chryseobacterium taichungense.
